Glycerophospholipid metabolism - Candidatus Nitrososphaera evergladensis
KEGG pathway nev00564
Organism: Candidatus Nitrososphaera evergladensis (Prokaryotes > Archaea > Nitrososphaerota > Nitrososphaera)
Genes are placed on KEGG's reference pathway by orthology. The organism may not use every step.
Class: Metabolism > Lipid metabolism

Reactions:
* Glycerone phosphate => sn-Glycerol 1-phosphate. sn-Glycerol 1-phosphate + NAD+ <=> Glycerone phosphate + NADH + H+ (R05679, EC 1.1.1.261). Catalysed by glycerol-1-phosphate dehydrogenase [NAD(P)+]: NTE_01413.
* sn-Glycerol 1-phosphate => 3-(O-Geranylgeranyl)-sn-glycerol 1-phosphate. Geranylgeranyl diphosphate + sn-Glycerol 1-phosphate <=> Diphosphate + 3-(O-Geranylgeranyl)-sn-glycerol 1-phosphate (R04158, EC 2.5.1.41). Catalysed by phosphoglycerol geranylgeranyltransferase: NTE_00080.
* 3-(O-Geranylgeranyl)-sn-glycerol 1-phosphate => 2,3-Bis-(O-geranylgeranyl)-sn-glycerol 1-phosphate. Geranylgeranyl diphosphate + 3-(O-Geranylgeranyl)-sn-glycerol 1-phosphate <=> Diphosphate + 2,3-Bis-(O-geranylgeranyl)-sn-glycerol 1-phosphate (R04520, EC 2.5.1.42). Catalysed by geranylgeranylglycerol-phosphate geranylgeranyltransferase: NTE_01529, NTE_01304, NTE_00860.
* 2,3-Bis-(O-geranylgeranyl)-sn-glycerol 1-phosphate => 2,3-Bis-(O-phytanyl)-sn-glycerol 1-phosphate. 2,3-Bis-(O-phytanyl)-sn-glycerol 1-phosphate + 8 NAD+ <=> 2,3-Bis-(O-geranylgeranyl)-sn-glycerol 1-phosphate + 8 NADH + 8 H+ (R10325, EC 1.3.1.101). Catalysed by digeranylgeranylglycerophospholipid reductase: NTE_02579, NTE_01655.
* 2,3-Bis-(O-geranylgeranyl)-sn-glycerol 1-phosphate => 2,3-Bis-(O-phytanyl)-sn-glycerol 1-phosphate. 2,3-Bis-(O-phytanyl)-sn-glycerol 1-phosphate + 8 NADP+ <=> 2,3-Bis-(O-geranylgeranyl)-sn-glycerol 1-phosphate + 8 NADPH + 8 H+ (R10326, EC 1.3.1.101). Catalysed by digeranylgeranylglycerophospholipid reductase: NTE_02579, NTE_01655.
* 2,3-Bis-(O-geranylgeranyl)-sn-glycerol 1-phosphate => 2,3-Bis-(O-phytanyl)-sn-glycerol 1-phosphate. 2,3-Bis-(O-phytanyl)-sn-glycerol 1-phosphate + Acceptor <=> 2,3-Bis-(O-geranylgeranyl)-sn-glycerol 1-phosphate + Reduced acceptor (R10331, EC 1.3.7.11). Catalysed by digeranylgeranylglycerophospholipid reductase: NTE_02579, NTE_01655.
* Glycerone phosphate => sn-Glycerol 1-phosphate. sn-Glycerol 1-phosphate + NADP+ <=> Glycerone phosphate + NADPH + H+ (R05680, EC 1.1.1.261). Catalysed by glycerol-1-phosphate dehydrogenase [NAD(P)+]: NTE_01413.
